Organism: Saccharum spontaneum
Source: MapMan bin assignment (PLAZA 5.0)

Genes assigned to this bin (3):
- Sspon.03G0004290-1P
- Sspon.03G0004290-2B
- Sspon.03G0004290-3C

MapMan bin: Carbohydrate metabolism > plastidial glycolysis > phosphoglycerate kinase
Identifier: 3.12.5
Parent bin: Carbohydrate metabolism > plastidial glycolysis
